Vitamin B2 metabolism in Candidatus Soleaferrea massiliensis AP7
Subsystem of AGORA2 Candidatus Soleaferrea massiliensis AP7, a genome-scale metabolic model of Candidatus Soleaferrea massiliensis AP7, version 2.01. It holds 5 reactions and 4 genes.

reaction | equation | compartment | EC | gene rule | PMID
Ferroxidase | 4 Fe2+ + 4 H+ + O2 → 4 Fe3+ + 2 H2O | cytosol | 1.16.3.1 | BN348_RS10715 | -
GTP diphosphokinase | ATP + GTP → AMP + Guanosine 3-diphosphate 5-triphosphate + H+ | cytosol | 2.7.6.5 | BN348_RS05160 | -
5-Nucleotidase (dTMP) | H2O + NMN → phosphate + N-Ribosylnicotinamide | cytosol | 3.1.3.35, 3.1.3.5, 3.1.3.89 | BN348_RS05390 | -
Riboflavin Kinase | ATP + Riboflavin → ADP + FMN + H+ | cytosol | 2.7.1.26 | BN348_RS04180 and BN348_RS04180 | -
FMN Adenylyltransferase | ATP + FMN + H+ → FAD + Diphosphate | cytosol | 2.7.7.2 | BN348_RS04180 and BN348_RS04180 | -

Genes: BN348_RS10715, BN348_RS04180, BN348_RS05160, BN348_RS05390